L-serine biosynthesis I

Organism: Zea mays NC350
Source: MaizeGDB_E2P2_NC350 E2P2 pathway table (computationally predicted pathway/genome database)

Reactions in order:
1. 3-phospho-D-glycerate + NAD+ <=> H+ + 3-phosphooxypyruvate + NADH (EC 1.1.1.95; PGLYCDEHYDROG-RXN)
   enzyme: phosphoglycerate dehydrogenase, encoded by Zm00036ab041920, Zm00036ab070300, Zm00036ab100240, Zm00036ab400010, Zm00036ab444860
2. L-glutamate + 3-phosphooxypyruvate <=> O-phospho-L-serine + 2-oxoglutarate (EC 2.6.1.52; PSERTRANSAM-RXN)
   enzyme: phosphoserine transaminase, encoded by Zm00036ab004780
3. O-phospho-L-serine + H2O => L-serine + phosphate (EC 3.1.3.3; RXN0-5114; location: periplasm (sensu Gram-negative Bacteria), cytosol)
   enzyme: phosphoserine phosphatase, encoded by Zm00036ab038170, Zm00036ab039110, Zm00036ab094180, Zm00036ab171160, Zm00036ab201820, Zm00036ab365640, Zm00036ab390270, Zm00036ab427990, Zm00036ab430380

Genes (15): Zm00036ab041920, Zm00036ab070300, Zm00036ab100240, Zm00036ab400010, Zm00036ab444860, Zm00036ab004780, Zm00036ab038170, Zm00036ab039110, Zm00036ab094180, Zm00036ab171160, Zm00036ab201820, Zm00036ab365640, Zm00036ab390270, Zm00036ab427990, Zm00036ab430380

Identifier: SERSYN-PWY
Pathway class: L-serine Biosynthesis
Linked pathways: 3-phospho-D-glycerate -> glycolysis I (from glucose 6-phosphate); L-serine -> L-tryptophan biosynthesis -> glycine biosynthesis I -> L-cysteine biosynthesis I; 3-phospho-D-glycerate -> Glycolysis
Evidence in the reference record: experimental

Summary (from the reference record of this pathway):
Serine biosynthesis in plants proceeds by two pathways, the so called phosphorylated pathway and the glycolate pathway. In the phosphorylated pathway (depicted here), serine is derived from 3-phosphoglycerate, an intermediate of glycolysis. This pathway also operates in bacteria, yeast, and animals. In the glycolate pathway, which is part of photorespiration (photorespiration), serine is derived from glycolate via glycine. The glycolate pathway dominates in the photosynthetic tissues. Most of the serine produced in this pathway continues with the photorespiration pathway and is returned to Calvin cycle via hydroxypyruvate and glycerate. The phosphorylated pathway is thought to contribute to serine biosynthesis in the dark and in non-photosynthetic tissues. Genes of the phosphorylated pathway are upregulated by high salinity, flood and cold. It indicates that the phosphorylated pathway is also important in supplying serine under environmental stresses.
